Pathway: Nicotinate and nicotinamide metabolism - Bartonella machadoae
KEGG pathway bmac00760
Organism: Bartonella machadoae (Prokaryotes > Bacteria > Alphaproteobacteria > Bartonella)
Projected from a reference pathway through KEGG orthologs, so not all of it need apply to this organism.
Class: Metabolism > Metabolism of cofactors and vitamins

Reactions
- Nicotinate D-ribonucleotide <=> Deamino-NAD+. ATP + Nicotinate D-ribonucleotide <=> Diphosphate + Deamino-NAD+ (R03005, EC 2.7.7.18). Catalysed by nicotinate-nucleotide adenylyltransferase: LNM86_00995.
- Deamino-NAD+ => NAD+. ATP + Deamino-NAD+ + Ammonia <=> AMP + Diphosphate + NAD+ (R00189, EC 6.3.1.5). Catalysed by NAD+ synthase: LNM86_02485.
- Nicotinate D-ribonucleotide <=> Nicotinate. Nicotinate D-ribonucleotide + Diphosphate + ADP + Orthophosphate <=> Nicotinate + 5-Phospho-alpha-D-ribose 1-diphosphate + ATP + H2O + H+ (R01724, EC 6.3.4.21). Catalysed by nicotinate phosphoribosyltransferase: pncB (LNM86_12590).
- Deamino-NAD+ => Nicotinate D-ribonucleotide. Deamino-NAD+ + H2O <=> AMP + Nicotinate D-ribonucleotide (R03004, EC 3.6.1.9). Catalysed by nucleoside triphosphate diphosphatase: mazG (LNM86_05690).
- Nicotinamide => Nicotinate. Nicotinamide + H2O <=> Nicotinate + Ammonia (R01268, EC 3.5.1.19). Catalysed by nicotinamidase/pyrazinamidase: pncA (LNM86_08610).
- NAD+ => Nicotinamide D-ribonucleotide. NAD+ + H2O <=> AMP + Nicotinamide D-ribonucleotide (R00103, EC 3.6.1.9). Catalysed by nucleoside triphosphate diphosphatase: mazG.
- Nicotinamide D-ribonucleotide <=> NAD+. ATP + Nicotinamide D-ribonucleotide <=> Diphosphate + NAD+ (R00137, EC 2.7.7.18). Catalysed by nicotinate-nucleotide adenylyltransferase: LNM86_00995.
- NAD+ => NADP+. ATP + NAD+ <=> ADP + NADP+ (R00104, EC 2.7.1.23). Catalysed by NAD+ kinase: LNM86_02500.
- Nicotinamide D-ribonucleotide => Nicotinate D-ribonucleotide. Nicotinamide D-ribonucleotide + H2O <=> Nicotinate D-ribonucleotide + Ammonia (R02322, EC 3.5.1.42). Catalysed by nicotinamide-nucleotide amidase: LNM86_02145.
